One subsystem of EMBL GEMs Methyloceanibacter methanicus R 67174, a genome-scale metabolic model of Methyloceanibacter methanicus R 67174: 32 reactions and 22 genes.
The model file names no subsystems; reactions are grouped by the subsystem or pathway that their identifiers have in BiGG, VMH, KEGG or MetaCyc, so a group may be only a fragment of its pathway.

- Calcium [cytosol] + H+ [periplasm] → H+ [cytosol] + Calcium [periplasm]. Calcium (Ca+2) transport out via proton antiport (periplasm), encoded by WP_083240341.1 or WP_083240809.1.
- Calcium [cytosol] + Sodium [periplasm] ⇌ Sodium [cytosol] + Calcium [periplasm]. Calcium / sodium antiporter (1:1), encoded by WP_083240318.1.
- H+ [cytosol] + 2 Chloride [periplasm] → 2 Chloride [cytosol] + H+ [periplasm]. Chloride transport out via proton antiport (2:1) (periplasm), no gene assigned.
- ATP [cytosol] + H2O [cytosol] + Fe2+ [periplasm] → ADP [cytosol] + Fe2+ [cytosol] + H+ [cytosol] + Phosphate [cytosol]. Iron (II) transport via ABC system (periplasm), encoded by WP_069437748.1.
- Fe2+ [periplasm] + H+ [periplasm] → Fe2+ [cytosol] + H+ [cytosol]. Iron (II) transport in via proton symport (periplasm), encoded by WP_069436591.1.
- ATP [cytosol] + H2O [cytosol] + Fe3+ [periplasm] → ADP [cytosol] + Fe3+ [cytosol] + H+ [cytosol] + Phosphate [cytosol]. Iron (III) transport via ABC system (periplasm to cytoplasm) (EC 3.6.3.30), encoded by WP_069436941.1 and WP_069436944.1 and WP_083240651.1.
- ATP [cytosol] + H2O [cytosol] + Fe-enterobactin [periplasm] → ADP [cytosol] + Fe-enterobactin [cytosol] + H+ [cytosol] + Phosphate [cytosol]. Fe-enterobactin transport via ABC system (periplasm) (EC 3.6.3.34), no gene assigned.
- FADH2 + 2 Fe-enterobactin → 2 Enterochelin + FAD + 2 Fe2+ + 2 H+ in the cytosol. Fe-enterobactin reduction (Fe(III)-unloading), no gene assigned.
- Enterochelin [periplasm] + H+ [periplasm] → H+ [cytosol] + Enterochelin [extracellular space]. Enterochelin transport (secretion periplasm), encoded by WP_069437648.1.
- Magnesium [periplasm] → Magnesium [cytosol]. Magnesium (+2) transport in via diffusion, encoded by WP_069436599.1.
- ATP [cytosol] + H2O [cytosol] + Magnesium [periplasm] → ADP [cytosol] + H+ [cytosol] + Magnesium [cytosol] + Phosphate [cytosol]. Magnesium (Mg+2) ABC transporter (ubtake, periplasm) (EC 3.6.3.2), encoded by WP_069438122.1.
- Mn2+ [cytosol] + H+ [periplasm] → H+ [cytosol] + Mn2+ [periplasm]. Manganese (Mn+2) transport out via proton antiport (periplasm), encoded by WP_069436773.1.
- ATP [cytosol] + H2O [cytosol] + Molybdate [periplasm] → ADP [cytosol] + H+ [cytosol] + Molybdate [cytosol] + Phosphate [cytosol]. Molybdate transport via ABC system (periplasm) (EC 3.6.3.29), no gene assigned.
- Sodium [cytosol] + H+ [periplasm] → H+ [cytosol] + Sodium [periplasm]. Sodium transport out via proton antiport (cytoplasm to periplasm), encoded by WP_069438332.1 or WP_083240809.1.
- Ammonium [periplasm] ⇌ Ammonium [cytosol]. Ammonia reversible transport (periplasm), encoded by WP_083240314.1 (can also be spontaneous).
- H+ [periplasm] + Nitrite [periplasm] ⇌ H+ [cytosol] + Nitrite [cytosol]. Nitrite transport in via proton symport, reversible (periplasm), encoded by WP_069437020.1.
- H+ [periplasm] + Phosphate [periplasm] ⇌ H+ [cytosol] + Phosphate [cytosol]. Phosphate reversible transport via symport (periplasm), no gene assigned.
- H+ [periplasm] + Sulfate [periplasm] → H+ [cytosol] + Sulfate [cytosol]. Sulfate transport in via proton symport (periplasm to cytoplasm), no gene assigned.
- Cadmium [cytosol] + H+ [periplasm] → H+ [cytosol] + Cadmium [periplasm]. Cadmium (Cd+2) transport out via proton antiport (periplasm), encoded by WP_069436773.1.
- Cadmium [periplasm] → Cadmium [cytosol]. Cadmium (+2) transport in via permease (no H+), no gene assigned.
- ATP [cytosol] + Co2+ [cytosol] + H2O [cytosol] → ADP [cytosol] + H+ [cytosol] + Phosphate [cytosol] + Co2+ [periplasm]. Cobalt (Co+2) ABC transporter (periplasm), encoded by WP_083240254.1.
- Co2+ [periplasm] → Co2+ [cytosol]. Cobalt transport in via permease (no H+), encoded by WP_069436599.1.
- Co2+ [cytosol] + H+ [periplasm] → H+ [cytosol] + Co2+ [periplasm]. Cobalt (Co+2) transport out via proton antiport (periplasm), encoded by WP_069436773.1.
- ATP [cytosol] + Cu2+ [cytosol] + H2O [cytosol] → ADP [cytosol] + H+ [cytosol] + Phosphate [cytosol] + Cu2+ [periplasm]. Copper (Cu+2) ABC transporter (periplasm) (EC 3.6.3.4), encoded by WP_083240254.1.
- Cu2+ [periplasm] → Cu2+ [cytosol]. Copper transport in via permease (no H+), no gene assigned.
- ATP [cytosol] + H2O [cytosol] + Potassium [periplasm] → ADP [cytosol] + H+ [cytosol] + Potassium [cytosol] + Phosphate [cytosol]. Potassium ABC transporter (periplasm) (EC 3.6.3.12), encoded by WP_069438194.1 and WP_069438195.1 and WP_083240753.1.
- Potassium [cytosol] + H+ [periplasm] → H+ [cytosol] + Potassium [periplasm]. Potassium transport out via proton antiport (periplasm), encoded by WP_069436601.1 or WP_069436832.1 or WP_083240809.1.
- H+ [periplasm] + Potassium [periplasm] → H+ [cytosol] + Potassium [cytosol]. Potassium transport in via proton symport (periplasm), encoded by WP_083240608.1.
- Nickel [cytosol] + H+ [periplasm] → H+ [cytosol] + Nickel [periplasm]. Nickle (Ni+2) transport out via proton antiport (periplasm), encoded by WP_069436773.1.
- Nickel [periplasm] → Nickel [cytosol]. Nickel (+2) transport in via permease (no H+), encoded by WP_069436599.1.
- Zinc [cytosol] + H+ [periplasm] → H+ [cytosol] + Zinc [periplasm]. Zinc (Zn+2) transport out via proton antiport (periplasm), encoded by WP_069436773.1.
- Zinc [periplasm] → Zinc [cytosol]. Zinc transport in via permease (no H+), no gene assigned.

Genes: WP_083240341.1, WP_083240809.1, WP_083240318.1, WP_069436773.1, WP_083240254.1, WP_069436599.1, WP_069437748.1, WP_069436591.1, WP_069436941.1, WP_069436944.1, WP_083240651.1, WP_069437648.1, WP_069438194.1, WP_069438195.1, WP_083240753.1, WP_083240608.1, WP_069436601.1, WP_069436832.1, WP_069438122.1, WP_069438332.1, WP_083240314.1, WP_069437020.1

Subsystem: Inorganic Ion Transport and Metabolism